One subsystem of AGORA2 Coprococcus comes ERR1022476, a genome-scale metabolic model of Coprococcus comes ERR1022476, version 2.01: 15 reactions and 10 genes.

- L-aspartate + H2O + O2 => Hydrogen peroxide + Ammonium + Oxaloacetate in the cytosol. L-aspartate oxidase (EC 1.4.3.16), encoded by ERR1022476.contigs.RAST.CDS.2876.
- L-aspartate + Fumarate => H+ + Iminoaspartate + Succinate in the cytosol. L-aspartate oxidase (EC 1.4.3.16), no gene assigned.
- Dihydroxyacetone phosphate + Iminoaspartate => 2 H2O + phosphate + quinolinate(2-) in the cytosol. quinolinate synthase (EC 4.1.99.-), encoded by ERR1022476.contigs.RAST.CDS.2875.
- 2 H+ + 5-Phospho-alpha-D-ribose 1-diphosphate + quinolinate(2-) => CO2 + Nicotinate D-ribonucleotide + Diphosphate in the cytosol. Nicotinate-Nucleotide Diphosphorylase (Carboxylating) (EC 2.4.2.19), encoded by ERR1022476.contigs.RAST.CDS.2877.
- ATP + H+ + Nicotinate D-ribonucleotide => Deamino-NAD+ + Diphosphate in the cytosol. Nicotinate-Nucleotide Adenylyltransferase (EC 2.7.7.1, 2.7.7.18), encoded by ERR1022476.contigs.RAST.CDS.1053.
- ATP + Deamino-NAD+ + Ammonium => AMP + H+ + NAD+ + Diphosphate in the cytosol. NAD synthase (nh3) (EC 6.3.1.5, 6.3.5.1), encoded by ERR1022476.contigs.RAST.CDS.2600.
- ATP + Deamino-NAD+ + L-glutamine + H2O => AMP + L-glutamate + H+ + NAD+ + Diphosphate in the cytosol. NAD Synthase (Glutamine-Hydrolysing) (EC 6.3.5.1), encoded by ERR1022476.contigs.RAST.CDS.2600.
- 5,6-Dimethylbenzimidazole + Nicotinate D-ribonucleotide => N1-(5-Phospho-alpha-D-ribosyl)-5,6-dimethylbenzimidazole + H+ + Nicotinate in the cytosol. Nicotinate-nucleotide dimethylbenzimidazole phosphoribosyltransferase (EC 2.4.2.21), encoded by ERR1022476.contigs.RAST.CDS.1331.
- H+ + Nicotinate + 5-Phospho-alpha-D-ribose 1-diphosphate => Nicotinate D-ribonucleotide + Diphosphate in the cytosol. NAPRTase (EC 2.4.2.11), encoded by ERR1022476.contigs.RAST.CDS.767.
- H+ + Nicotinate + alpha-D-Ribose 1-phosphate <=> Nicotinate D-ribonucleoside + phosphate in the cytosol. nucleotide phosphatase (EC 2.4.2.1), encoded by ERR1022476.contigs.RAST.CDS.270.
- L-aspartate + O2 => Hydrogen peroxide + H+ + Iminoaspartate in the cytosol. L-aspartate oxidase (EC 1.4.3.16), encoded by ERR1022476.contigs.RAST.CDS.2876.
- ATP + NAD+ => ADP + H+ + NADP+ in the cytosol. NAD Kinase (EC 2.7.1.23), encoded by ERR1022476.contigs.RAST.CDS.3278.
- dTTP + NAD+ => dTDP + H+ + NADP+ in the cytosol. NAD kinase (dTTP) (EC 2.7.1.23), encoded by ERR1022476.contigs.RAST.CDS.3278.
- ATP + H+ + NMN => NAD+ + Diphosphate in the cytosol. nicotinamide-nucleotide adenylyltransferase (EC 2.7.7.1, 2.7.7.18), encoded by ERR1022476.contigs.RAST.CDS.2047.
- phosphate + N-Ribosylnicotinamide <=> H+ + Nicotinamide + alpha-D-Ribose 1-phosphate in the cytosol. Purine-Nucleoside Phosphorylase (EC 2.4.2.-, 2.4.2.1), encoded by ERR1022476.contigs.RAST.CDS.270.

Subsystem: NAD metabolism